PHAs Metabolism in Altererythrobacter xiamenensis CGMCC 1 12494
Subsystem of EMBL GEMs Altererythrobacter xiamenensis CGMCC 1 12494, a genome-scale metabolic model of Altererythrobacter xiamenensis CGMCC 1 12494. It holds 24 reactions and 3 genes.
The model file names no subsystems; reactions are grouped by the subsystem or pathway that their identifiers have in BiGG, VMH, KEGG or MetaCyc, so a group may be only a fragment of its pathway.

- (R)-3-Hydroxydecanoyl-[acyl-carrier protein] + CoA ⇌ Acyl carrier protein + (R)-Hydroxydecanoyl-CoA in the cytosol. 3 Hydroxyacyl ACPCoA Transacylase, no gene assigned.
- (R)-3-Hydroxydodecanoyl-[acyl-carrier protein] + CoA ⇌ Acyl carrier protein + (R)-3-Hydroxydodecanoyl-CoA in the cytosol. 3 Hydroxyacyl ACPCoA Transacylase, no gene assigned.
- (R)-3-Hydroxytetradecanoyl-[acyl-carrier protein] + CoA ⇌ Acyl carrier protein + (R)-3-hydroxytetradecanoyl-coa in the cytosol. 3 Hydroxyacyl ACPCoA Transacylase, no gene assigned.
- (R)-3-Hydroxyhexanoyl-[acyl-carrier protein] + CoA ⇌ Acyl carrier protein + (R)-Hydroxyhexanoyl-CoA in the cytosol. 3 Hydroxyacyl ACPCoA Transacylase, no gene assigned.
- (R)-3-Hydroxyoctanoyl-[acyl-carrier protein] + CoA ⇌ Acyl carrier protein + (R)-Hydroxyoctanoyl-CoA in the cytosol. 3 Hydroxyacyl ACPCoA Transacylase, no gene assigned.
- (R)-Hydroxyoctanoyl-CoA + Medium-chain length Polyhydroxyalkanoate growing. → CoA + C8:0-Medium-chain length Polyhydroxyalkanoate. in the cytosol. PHAPC80, encoded by WP_086438748.1.
- CoA + C8:0-Medium-chain length Polyhydroxyalkanoate. → (R)-Hydroxyoctanoyl-CoA + Medium-chain length Polyhydroxyalkanoate growing. in the cytosol. DPHAPC80, encoded by WP_086438844.1.
- 3-Oxooctanoyl-CoA + H+ + NADPH ⇌ NADP+ + (R)-Hydroxyoctanoyl-CoA in the cytosol. 3R  3 Hydroxyacyl CoANADP oxidoreductase (EC 1.1.1.36), encoded by WP_086438756.1.
- (R)-Hydroxydecanoyl-CoA + Medium-chain length Polyhydroxyalkanoate growing. → CoA + C10:0-Medium-chain length Polyhydroxyalkanoate. in the cytosol. PHAPC100, encoded by WP_086438748.1.
- CoA + C10:0-Medium-chain length Polyhydroxyalkanoate. → (R)-Hydroxydecanoyl-CoA + Medium-chain length Polyhydroxyalkanoate growing. in the cytosol. DPHAPC100, encoded by WP_086438844.1.
- 3-Oxodecanoyl-CoA + H+ + NADPH ⇌ NADP+ + (R)-Hydroxydecanoyl-CoA in the cytosol. 3R  3 Hydroxyacyl CoANADP oxidoreductase (EC 1.1.1.36), encoded by WP_086438756.1.
- (R)-3-Hydroxydodecanoyl-CoA + Medium-chain length Polyhydroxyalkanoate growing. → CoA + C12:0-Medium-chain length Polyhydroxyalkanoate. in the cytosol. PHAPC120, encoded by WP_086438748.1.
- CoA + C12:0-Medium-chain length Polyhydroxyalkanoate. → (R)-3-Hydroxydodecanoyl-CoA + Medium-chain length Polyhydroxyalkanoate growing. in the cytosol. DPHAPC120, encoded by WP_086438844.1.
- 3-Oxododecanoyl-CoA + H+ + NADPH ⇌ NADP+ + (R)-3-Hydroxydodecanoyl-CoA in the cytosol. R  Hydroxyacyl CoANADP oxidoreductase, encoded by WP_086438756.1.
- (R)-Hydroxydodecanoyl-5-en-CoA + Medium-chain length Polyhydroxyalkanoate growing. → CoA + C12:1-Medium-chain length Polyhydroxyalkanoate. in the cytosol. PHAPC121, encoded by WP_086438748.1.
- CoA + C12:1-Medium-chain length Polyhydroxyalkanoate. → (R)-Hydroxydodecanoyl-5-en-CoA + Medium-chain length Polyhydroxyalkanoate growing. in the cytosol. DPHAPC121, encoded by WP_086438844.1.
- (R)-3-hydroxytetradecanoyl-coa + Medium-chain length Polyhydroxyalkanoate growing. → CoA + C14:0-Medium-chain length Polyhydroxyalkanoate. in the cytosol. PHAPC140, encoded by WP_086438748.1.
- CoA + C14:0-Medium-chain length Polyhydroxyalkanoate. → (R)-3-hydroxytetradecanoyl-coa + Medium-chain length Polyhydroxyalkanoate growing. in the cytosol. DPHAPC140, encoded by WP_086438844.1.
- 3-Oxotetradecanoyl-CoA + H+ + NADPH ⇌ NADP+ + (R)-3-hydroxytetradecanoyl-coa in the cytosol. 3R  3 Hydroxyacyl CoANADP oxidoreductase (EC 1.1.1.36), encoded by WP_086438756.1.
- (R)-3-hydroxy-cis-myristol-7-eoyl-CoA + Medium-chain length Polyhydroxyalkanoate growing. → CoA + C14:1-Medium-chain length Polyhydroxyalkanoate. in the cytosol. PHAPC141, encoded by WP_086438748.1.
- CoA + C14:1-Medium-chain length Polyhydroxyalkanoate. → (R)-3-hydroxy-cis-myristol-7-eoyl-CoA + Medium-chain length Polyhydroxyalkanoate growing. in the cytosol. DPHAPC141, encoded by WP_086438844.1.
- (R)-Hydroxyhexanoyl-CoA + Medium-chain length Polyhydroxyalkanoate growing. → CoA + C6:0-Medium-chain length Polyhydroxyalkanoate in the cytosol. PHAPC60, encoded by WP_086438748.1.
- CoA + C6:0-Medium-chain length Polyhydroxyalkanoate → (R)-Hydroxyhexanoyl-CoA + Medium-chain length Polyhydroxyalkanoate growing. in the cytosol. DPHAPC60, encoded by WP_086438844.1.
- 3-Oxohexanoyl-CoA + H+ + NADPH ⇌ NADP+ + (R)-Hydroxyhexanoyl-CoA in the cytosol. 3R  3 Hydroxyacyl CoANADP oxidoreductase (EC 1.1.1.36), encoded by WP_086438756.1.

Genes: WP_086438844.1, WP_086438748.1, WP_086438756.1